Pathway: Fatty acid elongation - Theileria equi
KEGG pathway beq00062
Organism: Theileria equi (Eukaryotes > Protists > Alveolates > Apicomplexans)
Projected from a reference pathway through KEGG orthologs, so not all of it need apply to this organism.
Class: Metabolism > Lipid metabolism

Reactions
* Very-long-chain (3R)-3-hydroxyacyl-CoA => Very-long-chain trans-2,3-dehydroacyl-CoA. Very-long-chain (3R)-3-hydroxyacyl-CoA <=> Very-long-chain trans-2,3-dehydroacyl-CoA + H2O (R10827, EC 4.2.1.134). Catalysed by very-long-chain (3R)-3-hydroxyacyl-CoA dehydratase: BEWA_020340.
* Very-long-chain trans-2,3-dehydroacyl-CoA => Long-chain acyl-CoA. Very-long-chain acyl-CoA + NADP+ <=> Very-long-chain trans-2,3-dehydroacyl-CoA + NADPH + H+ (R10828, EC 1.3.1.93). Catalysed by very-long-chain enoyl-CoA reductase: BEWA_053220.
